Glyoxylate cycle in Streptomyces liangshanensis

Class: Carbohydrate metabolism. Proteins placed by automatic annotation (unreviewed entries).

Sub-pathway: (S)-malate from isocitrate
Step 2 of 2: malate synthase (EC 2.3.3.9). Genes: HA039_06245 (A0A6G9GVJ0)
  glyoxylate + acetyl-CoA + H2O = (S)-malate + CoA + H(+) [RHEA:18181]
